Alanine, aspartate and glutamate metabolism - Solidesulfovibrio sp. DCME
KEGG pathway soli00250
Organism: Solidesulfovibrio sp. DCME (Prokaryotes > Bacteria > Thermodesulfobacteriota > Solidesulfovibrio)
Genes are placed on KEGG's reference pathway by orthology. The organism may not use every step.
Only part of this genome's gene assignments is listed here.
Class: Metabolism > Amino acid metabolism

GABA (gamma-Aminobutyrate) shunt (module M00027, partly present):
Step 1: L-Glutamate => 4-Aminobutanoate. L-Glutamate <=> 4-Aminobutanoate + CO2 (R00261, EC 4.1.1.15). Catalysed by glutamate decarboxylase: ACP59X_15410.
Step 2: 4-Aminobutanoate <=> Succinate semialdehyde. 4-Aminobutanoate + 2-Oxoglutarate <=> Succinate semialdehyde + L-Glutamate (R01648, EC 2.6.1.19). Catalysed by 4-aminobutyrate aminotransferase / (S)-3-amino-2-methylpropionate transaminase / 5-aminovalerate transaminase: gabT (ACP59X_13235).
Step 3: Succinate semialdehyde => Succinate. Reaction R00713 or R00714.

Further reactions:
- L-Glutamate <=> Ammonia + 2-Oxoglutarate. L-Glutamate + NADP+ + H2O <=> 2-Oxoglutarate + Ammonia + NADPH + H+ (R00248, EC 1.4.1.13). Catalysed by glutamate synthase (NADPH) small chain: gltA (ACP59X_03900), ACP59X_09455.
- L-Glutamine + 2-Oxoglutarate => L-Glutamate. 2 L-Glutamate + NADP+ <=> L-Glutamine + 2-Oxoglutarate + NADPH + H+ (R00114, EC 1.4.1.13). Catalysed by glutamate synthase (NADPH) small chain: gltA, ACP59X_09455.
- L-Glutamine => Ammonia + L-Glutamate. L-Glutamine + H2O <=> L-Glutamate + Ammonia (R00256, EC 6.3.5.5). Catalysed by carbamoyl-phosphate synthase large subunit: carB (ACP59X_09580); carbamoyl-phosphate synthase small subunit: carA (ACP59X_11705).
- L-Glutamine => Carbamoyl phosphate. 2 ATP + L-Glutamine + HCO3- + H2O <=> 2 ADP + Orthophosphate + L-Glutamate + Carbamoyl phosphate (R00575, EC 6.3.5.5). Catalysed by carbamoyl-phosphate synthase large subunit: carB; carbamoyl-phosphate synthase small subunit: carA.
- L-Glutamine => D-Glucosamine 6-phosphate. L-Glutamine + D-Fructose 6-phosphate <=> L-Glutamate + D-Glucosamine 6-phosphate (R00768, EC 2.6.1.16). Catalysed by glutamine---fructose-6-phosphate transaminase (isomerizing): glmS (ACP59X_01480).
- L-Glutamine => 5-Phosphoribosylamine. 5-Phosphoribosylamine + Diphosphate + L-Glutamate <=> L-Glutamine + 5-Phospho-alpha-D-ribose 1-diphosphate + H2O (R01072, EC 2.4.2.14). Catalysed by amidophosphoribosyltransferase: purF (ACP59X_09585).
- L-Aspartate <=> L-Asparagine. ATP + L-Aspartate + L-Glutamine + H2O <=> AMP + Diphosphate + L-Asparagine + L-Glutamate (R00578, EC 6.3.5.4). Catalysed by asparagine synthase (glutamine-hydrolysing): asnB (ACP59X_02140), asnB (ACP59X_02440), asnB (ACP59X_02455).
- N6-(1,2-Dicarboxyethyl)-AMP => Fumarate. N6-(1,2-Dicarboxyethyl)-AMP <=> Fumarate + AMP (R01083, EC 4.3.2.2). Catalysed by adenylosuccinate lyase: purB (ACP59X_23770).
- N-(L-Arginino)succinate => Fumarate. N-(L-Arginino)succinate <=> Fumarate + L-Arginine (R01086, EC 4.3.2.1). Catalysed by argininosuccinate lyase: argH (ACP59X_09570).
